Organism: Hoeflea marina. Proteins placed by automatic annotation (unreviewed entries).

Member: glucose-6-phosphate isomerase (EC 5.3.1.9). Genes: pgi (DFR52_103155, A0A317PJX7)
  alpha-D-glucose 6-phosphate = beta-D-fructose 6-phosphate [RHEA:11816]
Member: triose-phosphate isomerase (EC 5.3.1.1). Genes: tpiA (DFR52_101392, A0A317PU00)
  D-glyceraldehyde 3-phosphate = dihydroxyacetone phosphate [RHEA:18585]
Member: phosphoenolpyruvate carboxykinase (ATP) (EC 4.1.1.49). Genes: pckA (DFR52_103729, A0A317PJ73)
  oxaloacetate + ATP = phosphoenolpyruvate + ADP + CO2 [RHEA:18617]
Member: pyruvate carboxylase (EC 6.4.1.1). Genes: DFR52_105194 (A0A317PJ18)
  hydrogencarbonate + pyruvate + ATP = oxaloacetate + ADP + phosphate + H(+) [RHEA:20844]

Pathway: gluconeogenesis (carbohydrate biosynthesis) in Hoeflea marina.
